Organism: Lotus japonicus
Source: MapMan bin assignment (MapMan store resource 543)

Genes assigned to this bin (1):
- lotjagi4g1v0404000_lc

MapMan bin: Coenzyme metabolism > iron-sulfur cluster assembly machinery > plastidial SUF system > transfer phase > scaffold protein (SUF-A)
Identifier: 7.11.1.2.1
Parent bin: Coenzyme metabolism > iron-sulfur cluster assembly machinery > plastidial SUF system > transfer phase
